Organism: Roseiconus nitratireducens. Proteins placed by automatic annotation (unreviewed entries).

Sub-pathway: menaquinol from 1,4-dihydroxy-2-naphthoate
Step 2 of 2: demethylmenaquinone methyltransferase (EC 2.1.1.163). Genes: ubiE (FYK55_19760, A0A5M6CZW6)
  a 2-demethylmenaquinol + S-adenosyl-L-methionine = a menaquinol + S-adenosyl-L-homocysteine + H(+) [RHEA:42640]

Not placed at a step:
Member: aminodeoxyfutalosine synthase (EC 2.5.1.120). Genes: mqnE (FYK55_03400, A0A5M6DID7)
  3-[(1-carboxyvinyl)-oxy]benzoate + S-adenosyl-L-methionine + H2O = 6-amino-6-deoxyfutalosine + hydrogencarbonate + L-methionine + H(+) [RHEA:33075]
Member: cyclic dehypoxanthinyl futalosine synthase (EC 1.21.98.1). Genes: mqnC (FYK55_06880, A0A5M6DCT9)
  dehypoxanthine futalosine + S-adenosyl-L-methionine = cyclic dehypoxanthinylfutalosinate + 5'-deoxyadenosine + L-methionine + H(+) [RHEA:33083]
Member: 5,8-dihydroxy-2-naphthoate synthase (EC 4.1.99.29). Genes: mqnD (FYK55_05770, A0A5M6DFX5)
  cyclic dehypoxanthinylfutalosinate = 1,4-dihydroxy-6-naphthoate + dihydroxyacetone [RHEA:33087]
Member: chorismate dehydratase (EC 4.2.1.151). Genes: mqnA (FYK55_06885, A0A5M6DGE7)
  chorismate = 3-[(1-carboxyvinyl)-oxy]benzoate + H2O [RHEA:40051]

Pathway: menaquinone biosynthesis (quinol/quinone metabolism) in Roseiconus nitratireducens.
